Pathway: Fatty acid biosynthesis - Chondrus crispus (carragheen)
KEGG pathway ccp00061
Organism: Chondrus crispus (carragheen) (Eukaryotes > Plants > Red algae > Florideophyceae)
The steps and any description are KEGG's general ones. This genome's genes are matched to them by orthology.
Only part of this genome's gene assignments is listed here.
Class: Metabolism > Lipid metabolism

## Fatty acid biosynthesis, elongation (module M00083, complete in this genome)
(1) Acetyl-[acyl-carrier protein] + Malonyl-[acyl-carrier protein] => Acetoacetyl-[acp]. Acetyl-[acyl-carrier protein] + Malonyl-[acyl-carrier protein] <=> Acetoacetyl-[acp] + CO2 + Acyl-carrier protein (R04355, EC 2.3.1.179). Catalysed by 3-oxoacyl-[acyl-carrier-protein] synthase II: CHC_T00009465001.
(2) Acetoacetyl-[acp] <=> (3R)-3-Hydroxybutanoyl-[acyl-carrier protein]. (3R)-3-Hydroxybutanoyl-[acyl-carrier protein] + NADP+ <=> Acetoacetyl-[acp] + NADPH + H+ (R04533, EC 1.1.1.100). Catalysed by 3-oxoacyl-[acyl-carrier protein] reductase: CHC_T00008517001.
(3) (3R)-3-Hydroxybutanoyl-[acyl-carrier protein] <=> But-2-enoyl-[acyl-carrier protein]. (3R)-3-Hydroxybutanoyl-[acyl-carrier protein] <=> But-2-enoyl-[acyl-carrier protein] + H2O (R04428, EC 4.2.1.59). Catalysed by 3-hydroxyacyl-[acyl-carrier-protein] dehydratase: CHC_T00009190001.
(4) But-2-enoyl-[acyl-carrier protein] <=> Butyryl-[acp]. Butyryl-[acp] + NAD+ <=> But-2-enoyl-[acyl-carrier protein] + NADH + H+ (R04429, EC 1.3.1.9). Catalysed by enoyl-[acyl-carrier protein] reductase I: CHC_T00009325001. Alternatively: Butyryl-[acp] + NADP+ <=> But-2-enoyl-[acyl-carrier protein] + NADPH + H+ (R04430, EC 1.3.1.10, 1.3.1.-). Catalysed by enoyl-[acyl-carrier protein] reductase I: CHC_T00009325001; mitochondrial enoyl-[acyl-carrier protein] reductase / trans-2-enoyl-CoA reductase: CHC_T00008594001.
(5) Butyryl-[acp] + Malonyl-[acyl-carrier protein] => 3-Oxohexanoyl-[acp]. Butyryl-[acp] + Malonyl-[acyl-carrier protein] <=> 3-Oxohexanoyl-[acp] + CO2 + Acyl-carrier protein (R04952, EC 2.3.1.179). Catalysed by 3-oxoacyl-[acyl-carrier-protein] synthase II: CHC_T00009465001.
(6) 3-Oxohexanoyl-[acp] <=> (3R)-3-Hydroxyhexanoyl-[acyl-carrier protein]. (3R)-3-Hydroxyhexanoyl-[acyl-carrier protein] + NADP+ <=> 3-Oxohexanoyl-[acp] + NADPH + H+ (R04953, EC 1.1.1.100). Catalysed by 3-oxoacyl-[acyl-carrier protein] reductase: CHC_T00008517001.
(7) (3R)-3-Hydroxyhexanoyl-[acyl-carrier protein] <=> trans-Hex-2-enoyl-[acp]. (3R)-3-Hydroxyhexanoyl-[acyl-carrier protein] <=> trans-Hex-2-enoyl-[acp] + H2O (R04954, EC 4.2.1.59). Catalysed by 3-hydroxyacyl-[acyl-carrier-protein] dehydratase: CHC_T00009190001.
(8) trans-Hex-2-enoyl-[acp] <=> Hexanoyl-[acp]. Hexanoyl-[acp] + NAD+ <=> trans-Hex-2-enoyl-[acp] + NADH + H+ (R04955, EC 1.3.1.9). Catalysed by enoyl-[acyl-carrier protein] reductase I: CHC_T00009325001. Alternatively: Hexanoyl-[acp] + NADP+ <=> trans-Hex-2-enoyl-[acp] + NADPH + H+ (R04956, EC 1.3.1.10, 1.3.1.-). Catalysed by enoyl-[acyl-carrier protein] reductase I: CHC_T00009325001; mitochondrial enoyl-[acyl-carrier protein] reductase / trans-2-enoyl-CoA reductase: CHC_T00008594001.
(9) Hexanoyl-[acp] + Malonyl-[acyl-carrier protein] => 3-Oxooctanoyl-[acp]. Hexanoyl-[acp] + Malonyl-[acyl-carrier protein] <=> 3-Oxooctanoyl-[acp] + CO2 + Acyl-carrier protein (R04957, EC 2.3.1.179). Catalysed by 3-oxoacyl-[acyl-carrier-protein] synthase II: CHC_T00009465001.
(10) 3-Oxooctanoyl-[acp] <=> (3R)-3-Hydroxyoctanoyl-[acyl-carrier protein]. (3R)-3-Hydroxyoctanoyl-[acyl-carrier protein] + NADP+ <=> 3-Oxooctanoyl-[acp] + NADPH + H+ (R04536, EC 1.1.1.100). Catalysed by 3-oxoacyl-[acyl-carrier protein] reductase: CHC_T00008517001.
(11) (3R)-3-Hydroxyoctanoyl-[acyl-carrier protein] <=> trans-Oct-2-enoyl-[acp]. (3R)-3-Hydroxyoctanoyl-[acyl-carrier protein] <=> trans-Oct-2-enoyl-[acp] + H2O (R04537, EC 4.2.1.59). Catalysed by 3-hydroxyacyl-[acyl-carrier-protein] dehydratase: CHC_T00009190001.
(12) trans-Oct-2-enoyl-[acp] <=> Octanoyl-[acp]. Octanoyl-[acp] + NAD+ <=> trans-Oct-2-enoyl-[acp] + NADH + H+ (R04958, EC 1.3.1.9). Catalysed by enoyl-[acyl-carrier protein] reductase I: CHC_T00009325001. Alternatively: Octanoyl-[acp] + NADP+ <=> trans-Oct-2-enoyl-[acp] + NADPH + H+ (R04959, EC 1.3.1.10, 1.3.1.-). Catalysed by enoyl-[acyl-carrier protein] reductase I: CHC_T00009325001; mitochondrial enoyl-[acyl-carrier protein] reductase / trans-2-enoyl-CoA reductase: CHC_T00008594001.
(13) Octanoyl-[acp] + Malonyl-[acyl-carrier protein] => 3-Oxodecanoyl-[acp]. Octanoyl-[acp] + Malonyl-[acyl-carrier protein] <=> 3-Oxodecanoyl-[acp] + CO2 + Acyl-carrier protein (R04960, EC 2.3.1.179). Catalysed by 3-oxoacyl-[acyl-carrier-protein] synthase II: CHC_T00009465001.
(14) 3-Oxodecanoyl-[acp] <=> (3R)-3-Hydroxydecanoyl-[acyl-carrier protein]. (3R)-3-Hydroxydecanoyl-[acyl-carrier protein] + NADP+ <=> 3-Oxodecanoyl-[acp] + NADPH (R04534, EC 1.1.1.100). Catalysed by 3-oxoacyl-[acyl-carrier protein] reductase: CHC_T00008517001.
(15) (3R)-3-Hydroxydecanoyl-[acyl-carrier protein] <=> trans-Dec-2-enoyl-[acp]. (3R)-3-Hydroxydecanoyl-[acyl-carrier protein] <=> trans-Dec-2-enoyl-[acp] + H2O (R04535, EC 4.2.1.59). Catalysed by 3-hydroxyacyl-[acyl-carrier-protein] dehydratase: CHC_T00009190001.
(16) trans-Dec-2-enoyl-[acp] <=> Decanoyl-[acp]. Decanoyl-[acp] + NAD+ <=> trans-Dec-2-enoyl-[acp] + NADH + H+ (R04961, EC 1.3.1.9). Catalysed by enoyl-[acyl-carrier protein] reductase I: CHC_T00009325001. Alternatively: Decanoyl-[acp] + NADP+ <=> trans-Dec-2-enoyl-[acp] + NADPH + H+ (R04962, EC 1.3.1.10, 1.3.1.-). Catalysed by enoyl-[acyl-carrier protein] reductase I: CHC_T00009325001; mitochondrial enoyl-[acyl-carrier protein] reductase / trans-2-enoyl-CoA reductase: CHC_T00008594001.
(17) Decanoyl-[acp] + Malonyl-[acyl-carrier protein] => 3-Oxododecanoyl-[acp]. Decanoyl-[acp] + Malonyl-[acyl-carrier protein] <=> 3-Oxododecanoyl-[acp] + CO2 + Acyl-carrier protein (R04963, EC 2.3.1.179). Catalysed by 3-oxoacyl-[acyl-carrier-protein] synthase II: CHC_T00009465001.
(18) 3-Oxododecanoyl-[acp] <=> (3R)-3-Hydroxydodecanoyl-[acyl-carrier protein]. (3R)-3-Hydroxydodecanoyl-[acyl-carrier protein] + NADP+ <=> 3-Oxododecanoyl-[acp] + NADPH + H+ (R04964, EC 1.1.1.100). Catalysed by 3-oxoacyl-[acyl-carrier protein] reductase: CHC_T00008517001.
(19) (3R)-3-Hydroxydodecanoyl-[acyl-carrier protein] <=> trans-Dodec-2-enoyl-[acp]. (3R)-3-Hydroxydodecanoyl-[acyl-carrier protein] <=> trans-Dodec-2-enoyl-[acp] + H2O (R04965, EC 4.2.1.59). Catalysed by 3-hydroxyacyl-[acyl-carrier-protein] dehydratase: CHC_T00009190001.
(20) trans-Dodec-2-enoyl-[acp] <=> Dodecanoyl-[acyl-carrier protein]. Dodecanoyl-[acyl-carrier protein] + NAD+ <=> trans-Dodec-2-enoyl-[acp] + NADH + H+ (R04724, EC 1.3.1.9). Catalysed by enoyl-[acyl-carrier protein] reductase I: CHC_T00009325001. Alternatively: Dodecanoyl-[acyl-carrier protein] + NADP+ <=> trans-Dodec-2-enoyl-[acp] + NADPH + H+ (R04725, EC 1.3.1.10, 1.3.1.-). Catalysed by enoyl-[acyl-carrier protein] reductase I: CHC_T00009325001; mitochondrial enoyl-[acyl-carrier protein] reductase / trans-2-enoyl-CoA reductase: CHC_T00008594001.
(21) Dodecanoyl-[acyl-carrier protein] + Malonyl-[acyl-carrier protein] => 3-Oxotetradecanoyl-[acp]. Dodecanoyl-[acyl-carrier protein] + Malonyl-[acyl-carrier protein] <=> 3-Oxotetradecanoyl-[acp] + CO2 + Acyl-carrier protein (R04726, EC 2.3.1.179). Catalysed by 3-oxoacyl-[acyl-carrier-protein] synthase II: CHC_T00009465001.
(22) 3-Oxotetradecanoyl-[acp] <=> (3R)-3-Hydroxytetradecanoyl-[acyl-carrier protein]. (3R)-3-Hydroxytetradecanoyl-[acyl-carrier protein] + NADP+ <=> 3-Oxotetradecanoyl-[acp] + NADPH + H+ (R04566, EC 1.1.1.100). Catalysed by 3-oxoacyl-[acyl-carrier protein] reductase: CHC_T00008517001.
(23) (3R)-3-Hydroxytetradecanoyl-[acyl-carrier protein] <=> trans-Tetradec-2-enoyl-[acp]. (3R)-3-Hydroxytetradecanoyl-[acyl-carrier protein] <=> trans-Tetradec-2-enoyl-[acp] + H2O (R04568, EC 4.2.1.59). Catalysed by 3-hydroxyacyl-[acyl-carrier-protein] dehydratase: CHC_T00009190001.
(24) trans-Tetradec-2-enoyl-[acp] <=> Tetradecanoyl-[acp]. Tetradecanoyl-[acp] + NAD+ <=> trans-Tetradec-2-enoyl-[acp] + NADH + H+ (R04966, EC 1.3.1.9). Catalysed by enoyl-[acyl-carrier protein] reductase I: CHC_T00009325001. Alternatively: Tetradecanoyl-[acp] + NADP+ <=> trans-Tetradec-2-enoyl-[acp] + NADPH + H+ (R04967, EC 1.3.1.10, 1.3.1.-). Catalysed by enoyl-[acyl-carrier protein] reductase I: CHC_T00009325001; mitochondrial enoyl-[acyl-carrier protein] reductase / trans-2-enoyl-CoA reductase: CHC_T00008594001.
(25) Tetradecanoyl-[acp] + Malonyl-[acyl-carrier protein] => 3-Oxohexadecanoyl-[acp]. Tetradecanoyl-[acp] + Malonyl-[acyl-carrier protein] <=> 3-Oxohexadecanoyl-[acp] + CO2 + Acyl-carrier protein (R04968, EC 2.3.1.179). Catalysed by 3-oxoacyl-[acyl-carrier-protein] synthase II: CHC_T00009465001.
(26) 3-Oxohexadecanoyl-[acp] <=> (3R)-3-Hydroxypalmitoyl-[acyl-carrier protein]. (3R)-3-Hydroxypalmitoyl-[acyl-carrier protein] + NADP+ <=> 3-Oxohexadecanoyl-[acp] + NADPH + H+ (R04543, EC 1.1.1.100). Catalysed by 3-oxoacyl-[acyl-carrier protein] reductase: CHC_T00008517001.
(27) (3R)-3-Hydroxypalmitoyl-[acyl-carrier protein] <=> trans-Hexadec-2-enoyl-[acp]. (3R)-3-Hydroxypalmitoyl-[acyl-carrier protein] <=> trans-Hexadec-2-enoyl-[acp] + H2O (R04544, EC 4.2.1.59). Catalysed by 3-hydroxyacyl-[acyl-carrier-protein] dehydratase: CHC_T00009190001.
(28) trans-Hexadec-2-enoyl-[acp] <=> Hexadecanoyl-[acp]. Hexadecanoyl-[acp] + NAD+ <=> trans-Hexadec-2-enoyl-[acp] + NADH + H+ (R04969, EC 1.3.1.9). Catalysed by enoyl-[acyl-carrier protein] reductase I: CHC_T00009325001. Alternatively: Hexadecanoyl-[acp] + NADP+ <=> trans-Hexadec-2-enoyl-[acp] + NADPH + H+ (R04970, EC 1.3.1.10, 1.3.1.-). Catalysed by enoyl-[acyl-carrier protein] reductase I: CHC_T00009325001; mitochondrial enoyl-[acyl-carrier protein] reductase / trans-2-enoyl-CoA reductase: CHC_T00008594001.

## Fatty acid biosynthesis, initiation (module M00082, complete in this genome)
(1) Acetyl-CoA <=> Malonyl-CoA. ATP + Acetyl-CoA + HCO3- <=> ADP + Orthophosphate + Malonyl-CoA (R00742, EC 6.4.1.2). Catalysed by acetyl-CoA carboxylase, biotin carboxylase subunit: CHC_T00007145001; acetyl-CoA carboxylase / biotin carboxylase 1: CHC_T00009359001.
(2) Malonyl-CoA => Malonyl-[acyl-carrier protein]. Malonyl-CoA + Acyl-carrier protein <=> CoA + Malonyl-[acyl-carrier protein] (R01626, EC 2.3.1.39). Catalysed by [acyl-carrier-protein] S-malonyltransferase: CHC_T00008765001.
(3) From the substrate of step 1: Acetyl-CoA => Acetyl-[acyl-carrier protein]. Reaction R01624.
(4) Acetyl-[acyl-carrier protein] + Malonyl-[acyl-carrier protein] => Acetoacetyl-[acp]. Reaction R04355 (CHC_T00009465001), as in step 1 of module M00083.
- Alternative to steps 3-4: Acetyl-CoA + Malonyl-[acyl-carrier protein] => Acetoacetyl-[acp]. Acetyl-CoA + Malonyl-[acyl-carrier protein] <=> Acetoacetyl-[acp] + CoA + CO2 (R10707, EC 2.3.1.180). Catalysed by 3-oxoacyl-[acyl-carrier-protein] synthase III: fabH (CHC_45).

## Further reactions
- Hexadecanoic acid => Palmitoyl-CoA. ATP + Hexadecanoic acid + CoA <=> AMP + Palmitoyl-CoA + Diphosphate (R01280, EC 6.2.1.3). Catalysed by long-chain-fatty-acid---CoA ligase: CHC_T00008500001, CHC_T00009428001; long-chain-fatty-acid---CoA ligase: CHC_T00008811001.
- Acyl-[acyl-carrier protein] + Malonyl-[acyl-carrier protein] => 3-Oxoacyl-[acyl-carrier protein]. Acyl-[acyl-carrier protein] + Malonyl-[acyl-carrier protein] <=> 3-Oxoacyl-[acyl-carrier protein] + CO2 + Acyl-carrier protein (R02768, EC 2.3.1.179). Catalysed by 3-oxoacyl-[acyl-carrier-protein] synthase II: CHC_T00009465001.
- 3-Oxoacyl-[acyl-carrier protein] <=> (3R)-3-Hydroxyacyl-[acyl-carrier protein]. (3R)-3-Hydroxyacyl-[acyl-carrier protein] + NADP+ <=> 3-Oxoacyl-[acyl-carrier protein] + NADPH + H+ (R02767, EC 1.1.1.100). Catalysed by 3-oxoacyl-[acyl-carrier protein] reductase: CHC_T00008517001.
- (3R)-3-Hydroxyacyl-[acyl-carrier protein] <=> trans-2,3-Dehydroacyl-[acyl-carrier protein]. (3R)-3-Hydroxyacyl-[acyl-carrier protein] <=> trans-2,3-Dehydroacyl-[acyl-carrier protein] + H2O (R10208, EC 4.2.1.59). Catalysed by 3-hydroxyacyl-[acyl-carrier-protein] dehydratase: CHC_T00009190001.
- trans-2,3-Dehydroacyl-[acyl-carrier protein] <=> Acyl-[acyl-carrier protein]. Acyl-[acyl-carrier protein] + NAD+ <=> trans-2,3-Dehydroacyl-[acyl-carrier protein] + NADH + H+ (R01403, EC 1.3.1.9). Catalysed by enoyl-[acyl-carrier protein] reductase I: CHC_T00009325001.
- trans-2,3-Dehydroacyl-[acyl-carrier protein] <=> Acyl-[acyl-carrier protein]. Acyl-[acyl-carrier protein] + NADP+ <=> trans-2,3-Dehydroacyl-[acyl-carrier protein] + NADPH + H+ (R01404, EC 1.3.1.10, 1.3.1.-). Catalysed by enoyl-[acyl-carrier protein] reductase I: CHC_T00009325001; mitochondrial enoyl-[acyl-carrier protein] reductase / trans-2-enoyl-CoA reductase: CHC_T00008594001.
- Hexadecanoyl-[acp] + Malonyl-[acyl-carrier protein] => 3-Oxostearoyl-[acp]. Hexadecanoyl-[acp] + Malonyl-[acyl-carrier protein] <=> 3-Oxostearoyl-[acp] + Acyl-carrier protein + CO2 (R07762, EC 2.3.1.179). Catalysed by 3-oxoacyl-[acyl-carrier-protein] synthase II: CHC_T00009465001.
- 3-Oxostearoyl-[acp] <=> (3R)-3-Hydroxyoctadecanoyl-[acyl-carrier protein]. 3-Oxostearoyl-[acp] + NADPH + H+ <=> (3R)-3-Hydroxyoctadecanoyl-[acyl-carrier protein] + NADP+ (R07763, EC 1.1.1.100). Catalysed by 3-oxoacyl-[acyl-carrier protein] reductase: CHC_T00008517001.
- (3R)-3-Hydroxyoctadecanoyl-[acyl-carrier protein] <=> (2E)-Octadecenoyl-[acp]. (3R)-3-Hydroxyoctadecanoyl-[acyl-carrier protein] <=> (2E)-Octadecenoyl-[acp] + H2O (R07764, EC 2.3.1.-, 4.2.1.-). Catalysed by 3-hydroxyacyl-[acyl-carrier-protein] dehydratase: CHC_T00009190001.
- (2E)-Octadecenoyl-[acp] <=> Octadecanoyl-[acyl-carrier protein]. (2E)-Octadecenoyl-[acp] + NADH + H+ <=> Octadecanoyl-[acyl-carrier protein] + NAD+ (R07765, EC 1.3.1.9). Catalysed by enoyl-[acyl-carrier protein] reductase I: CHC_T00009325001.
- Long-chain fatty acid => Long-chain acyl-CoA. ATP + Long-chain fatty acid + CoA <=> AMP + Diphosphate + Long-chain acyl-CoA (R00390, EC 6.2.1.3). Catalysed by long-chain-fatty-acid---CoA ligase: CHC_T00008500001, CHC_T00009428001; long-chain-fatty-acid---CoA ligase: CHC_T00008811001.
- Malonate => Malonyl-CoA. ATP + Malonate + CoA <=> AMP + Diphosphate + Malonyl-CoA (R12300, EC 6.2.1.76, 6.2.1.-). Catalysed by malonyl-CoA/methylmalonyl-CoA synthetase: CHC_T00008472001.

## Modules complete in this genome
- beta-Oxidation, acyl-CoA synthesis (M00086)
- Fatty acid biosynthesis, initiation (M00082)
- Fatty acid biosynthesis, elongation (M00083)
